A KEGG organism pathway
Organism: Arthrobacter gengyunqii (Prokaryotes > Bacteria > Actinomycetota > Arthrobacter)
The steps and any description are KEGG's general ones. This genome's genes are matched to them by orthology.

## Reaction sequence 1
(1) Phosphoenolpyruvate + D-Erythrose 4-phosphate => 2-Dehydro-3-deoxy-D-arabino-heptonate 7-phosphate. Phosphoenolpyruvate + D-Erythrose 4-phosphate + H2O <=> 2-Dehydro-3-deoxy-D-arabino-heptonate 7-phosphate + Orthophosphate (R01826, EC 2.5.1.54). Catalysed by 3-deoxy-7-phosphoheptulonate synthase: MUG94_06400.
(2) 2-Dehydro-3-deoxy-D-arabino-heptonate 7-phosphate => 3-Dehydroquinate. 2-Dehydro-3-deoxy-D-arabino-heptonate 7-phosphate <=> 3-Dehydroquinate + Orthophosphate (R03083, EC 4.2.3.4). Catalysed by 3-dehydroquinate synthase: aroB (MUG94_09950).
(3) 3-Dehydroquinate <=> 3-Dehydroshikimate. 3-Dehydroquinate <=> 3-Dehydroshikimate + H2O (R03084, EC 4.2.1.10). Catalysed by 3-dehydroquinate dehydratase II: aroQ (MUG94_15025).
(4) 3-Dehydroshikimate <=> Shikimate. Shikimate + NADP+ <=> 3-Dehydroshikimate + NADPH + H+ (R02413, EC 1.1.1.25). Catalysed by shikimate dehydrogenase: MUG94_13525.
(5) Shikimate => Shikimate 3-phosphate. ATP + Shikimate <=> ADP + Shikimate 3-phosphate (R02412, EC 2.7.1.71). Catalysed by shikimate kinase: MUG94_09955.
(6) Shikimate 3-phosphate <=> 5-O-(1-Carboxyvinyl)-3-phosphoshikimate. Phosphoenolpyruvate + Shikimate 3-phosphate <=> Orthophosphate + 5-O-(1-Carboxyvinyl)-3-phosphoshikimate (R03460, EC 2.5.1.19). Catalysed by 3-phosphoshikimate 1-carboxyvinyltransferase: aroA (MUG94_12390).
(7) 5-O-(1-Carboxyvinyl)-3-phosphoshikimate => Chorismate. 5-O-(1-Carboxyvinyl)-3-phosphoshikimate <=> Chorismate + Orthophosphate (R01714, EC 4.2.3.5). Catalysed by chorismate synthase: aroC (MUG94_09960).

## Reaction sequence 2
(1) Chorismate => Anthranilate. Chorismate + Ammonia <=> Anthranilate + Pyruvate + H2O (R00985, EC 4.1.3.27). Catalysed by anthranilate synthase component I: MUG94_07505. Alternatively: Chorismate + L-Glutamine <=> Anthranilate + Pyruvate + L-Glutamate (R00986, EC 4.1.3.27). Catalysed by anthranilate synthase component I: MUG94_07505.
(2) Anthranilate <=> N-(5-Phospho-D-ribosyl)anthranilate. N-(5-Phospho-D-ribosyl)anthranilate + Diphosphate <=> Anthranilate + 5-Phospho-alpha-D-ribose 1-diphosphate (R01073, EC 2.4.2.18). Catalysed by anthranilate phosphoribosyltransferase: trpD (MUG94_09545).
(3) N-(5-Phospho-D-ribosyl)anthranilate <=> 1-(2-Carboxyphenylamino)-1-deoxy-D-ribulose 5-phosphate (R03509, EC 5.3.1.24). Catalysed by phosphoribosyl isomerase A: priA (MUG94_05940).
(4) 1-(2-Carboxyphenylamino)-1-deoxy-D-ribulose 5-phosphate <=> Indoleglycerol phosphate. 1-(2-Carboxyphenylamino)-1-deoxy-D-ribulose 5-phosphate <=> Indoleglycerol phosphate + CO2 + H2O (R03508, EC 4.1.1.48). Catalysed by indole-3-glycerol phosphate synthase: trpC (MUG94_07520).
(5) Indoleglycerol phosphate <=> L-Tryptophan. L-Serine + Indoleglycerol phosphate <=> L-Tryptophan + D-Glyceraldehyde 3-phosphate + H2O (R02722, EC 4.2.1.20). Catalysed by tryptophan synthase alpha chain: trpA (MUG94_07530); tryptophan synthase beta chain: trpB (MUG94_07525).

## Reaction sequence 3
(1) Chorismate <=> Prephenate (R01715, EC 5.4.99.5). Catalysed by chorismate mutase: MUG94_12710.
(2) Prephenate => Phenylpyruvate. Prephenate <=> Phenylpyruvate + H2O + CO2 (R01373, EC 4.2.1.51). Catalysed by prephenate dehydratase: pheA (MUG94_00365).
(3) Phenylpyruvate <=> L-Phenylalanine. L-Phenylalanine + 2-Oxoglutarate <=> Phenylpyruvate + L-Glutamate (R00694, EC 2.6.1.1, 2.6.1.9). Catalysed by aspartate aminotransferase: MUG94_05715, MUG94_13905; histidinol-phosphate aminotransferase: MUG94_05920, hisC (MUG94_14430), MUG94_16530.

## Reaction sequence 4
(1) Chorismate <=> Prephenate. Reaction R01715 (MUG94_12710), as in step 1 of reaction sequence 3.
(2) Prephenate <=> 3-(4-Hydroxyphenyl)pyruvate. Prephenate + NAD+ <=> 3-(4-Hydroxyphenyl)pyruvate + CO2 + NADH + H+ (R01728, EC 1.3.1.12). Catalysed by prephenate dehydrogenase: MUG94_06300.
(3) 3-(4-Hydroxyphenyl)pyruvate <=> L-Tyrosine. L-Tyrosine + 2-Oxoglutarate <=> 3-(4-Hydroxyphenyl)pyruvate + L-Glutamate (R00734, EC 2.6.1.1, 2.6.1.9). Catalysed by aspartate aminotransferase: MUG94_05715, MUG94_13905; histidinol-phosphate aminotransferase: MUG94_05920, hisC, MUG94_16530.

## Further reactions
* L-Arogenate => L-Phenylalanine. L-Arogenate <=> L-Phenylalanine + H2O + CO2 (R00691, EC 4.2.1.51). Catalysed by prephenate dehydratase: pheA.
* 3-Dehydroshikimate => 3,4-Dihydroxybenzoate. 3-Dehydroshikimate <=> 3,4-Dihydroxybenzoate + H2O (R01627, EC 4.2.1.118). Catalysed by 3-dehydroshikimate dehydratase: MUG94_09325.
* Shikimate <=> 3-Dehydroshikimate. Shikimate + NAD+ <=> 3-Dehydroshikimate + NADH + H+ (R06847, EC 1.1.1.24). Catalysed by quinate/shikimate dehydrogenase (NAD+): MUG94_09330.
* Indoleglycerol phosphate <=> Indole. Indoleglycerol phosphate <=> Indole + D-Glyceraldehyde 3-phosphate (R02340, EC 4.2.1.20). Catalysed by tryptophan synthase alpha chain: trpA; tryptophan synthase beta chain: trpB.
* Indole => L-Tryptophan. L-Serine + Indole <=> L-Tryptophan + H2O (R00674, EC 4.2.1.20). Catalysed by tryptophan synthase alpha chain: trpA; tryptophan synthase beta chain: trpB.
* Quinate <=> 3-Dehydroquinate. Quinate + NAD+ <=> 3-Dehydroquinate + NADH + H+ (R01872, EC 1.1.1.24). Catalysed by quinate/shikimate dehydrogenase (NAD+): MUG94_09330.

The pathway described above: Phenylalanine, tyrosine and tryptophan biosynthesis - Arthrobacter gengyunqii
KEGG pathway ageg00400
Class: Metabolism > Amino acid metabolism

## Modules complete in this genome
* Shikimate pathway, phosphoenolpyruvate + erythrose-4P => chorismate (M00022)
